One subsystem of AGORA2 Ruminococcus flavefaciens FD 1, a genome-scale metabolic model of Ruminococcus flavefaciens FD 1, version 2.01: 20 reactions and 26 genes.

reaction | equation | compartment | EC | gene rule | PMID
Adenosylhomocysteinase | S-Adenosyl-L-homocysteine + H2O <=> Adenosine + L-homocysteine | cytosol | 3.3.1.1 | g.2724.peg.610 or g.2724.peg.12 or g.2724.peg.3382 | -
O-Acetyl-L-homoserine acetate-lyase | O-Acetyl-L-homoserine + Reduced thioredoxin + thiosulfate(2-) <=> Acetate + H+ + L-homocysteine + Sulfite + Oxidized thioredoxin | cytosol | 2.5.1.49 | 641112.4.peg.1515 or 641112.4.peg.359 | -
cysteine synthase (Thiosulfate) | O-Acetyl-L-serine + Reduced thioredoxin + thiosulfate(2-) <=> Acetate + L-cysteine + H+ + Sulfite + Oxidized thioredoxin | cytosol | 2.5.1.47 | 641112.4.peg.1074 or 641112.4.peg.1848 | -
Cysteine Desulfhydrase | L-cysteine + H2O => Hydrogen sulfide + Ammonium + Pyruvate | cytosol | 4.4.1.1 | g.2724.peg.3385 | -
O-acetylhomoserine (thiol)-lyase | O-Acetyl-L-homoserine + Hydrogen sulfide => Acetate + H+ + L-homocysteine | cytosol | 2.5.1.49 | 641112.4.1515.peg or 641112.4.359.peg | -
Cystathionine Beta-Synthase | L-homocysteine + L-serine => L-cystathionine + H2O | cytosol | 4.2.1.22 | 641112.4.1074_5.peg or 641112.4.1848_5.peg or 641112.4.97_8.peg | -
Cystathionine G-Lyase | L-cystathionine + H2O => 2-Oxobutanoate + L-cysteine + Ammonium | cytosol | 4.4.1.1 | g.2724.peg.3385 | -
cystathionine b-lyase | L-cystathionine + H2O => L-homocysteine + Ammonium + Pyruvate | cytosol | 4.4.1.8 | 641112.4.86_12.peg | -
Methionine Synthase | 5-Methyltetrahydrofolate + L-homocysteine => H+ + L-methionine + 5,6,7,8-Tetrahydrofolate | cytosol | 2.1.1.13 | 641112.4.525.peg | -
Methionine Adenosyltransferase | ATP + H2O + L-methionine => S-Adenosyl-L-methionine + phosphate + Diphosphate | cytosol | 2.5.1.6 | g.2724.peg.1583 | -
cysteine synthase | O-Acetyl-L-serine + Hydrogen sulfide => Acetate + L-cysteine + H+ | cytosol | 2.5.1.47 | 641112.4.1074_5.peg or 641112.4.1848_5.peg or 641112.4.97_8.peg | -
O-succinylhomoserine lyase (H2S), irreversible | Hydrogen sulfide + O-Succinyl-L-homoserine => H+ + L-homocysteine + Succinate | cytosol | 4.2.99.9 | g.2724.peg.2200 or g.2724.peg.211 | -
S-adenosylhomocysteine nucleosidase reversible | S-Adenosyl-L-homocysteine + H2O <=> Adenine + S-Ribosyl-L-homocysteine | cytosol | 3.2.2.9 | (g.2724.peg.2991) and (g.2724.peg.2991) | -
S-ribosylhomocysteine cleavage enzyme | S-Ribosyl-L-homocysteine => 4,5-dihydroxy-2,3-pentanedione + L-homocysteine | cytosol | 4.4.1.21 | g.2724.peg.3790 | -
homoserine O-succinyltransferase | L-homoserine + Succinyl-CoA => CoA + O-Succinyl-L-homoserine | cytosol | 2.3.1.46 | 641112.4.2301.peg | -
O-succinylhomoserine lyase (elimination) | H2O + O-Succinyl-L-homoserine => 2-Oxobutanoate + H+ + Ammonium + Succinate | cytosol | - | - | -
3-Mercaptolactate:NAD+ Oxidoreductase | 3-Mercaptolactate + NAD+ <=> H+ + 3-mercaptopyruvate + NADH | cytosol | 1.1.1.27 | g.2724.peg.2265 | -
3-Mercaptopyruvate Sulfurtransferase | hydrogen cyanide + 3-mercaptopyruvate => H+ + Pyruvate + thiocyanate | cytosol | 2.8.1.2 | g.2724.peg.2051 | -
Serine acetyltransferase (EC 2.3.1.30) | Acetyl-CoA + L-serine => O-Acetyl-L-serine + CoA | cytosol | 2.3.1.30 | 641112.4.1349_4.peg or 641112.4.3742_1.peg or 641112.4.794_2.peg | -
Sulfate reductase | 2 Ferrocytochrome C + 2 H+ + sulfate => 2 Ferricytochrome c + H2O + Sulfite | cytosol | 1.8.2.1 | - | -

Subsystem: Methionine and cysteine metabolism